Organism: Carica papaya
Source: PapayaCyc enzyme list, placed on PMN pathways by enzyme name (computationally predicted pathway/genome database)

Reaction steps:
1. dioxygen + H2O + putrescine => ammonium + hydrogen peroxide + 4-aminobutanal (EC 1.4.3.10)
   enzyme: putrescine oxidase, encoded by EVM.TU.SUPERCONTIG_58.121
2. 4-aminobutanal <=> 1-pyrroline + H2O (EC 2.6.1.82; spontaneous)
3. 4-aminobutanal + NAD+ + H2O => 4-aminobutanoate + NADH + 2 H+ (EC 1.2.1.19)
   no enzyme is linked to this step in the database
   follows step 1

Genes (1): EVM.TU.SUPERCONTIG_58.121

The pathway described above is: putrescine degradation IV

Identifier: PWY-2
Pathway class: Putrescine Degradation
Evidence in the reference record: experimental
References: PMID 9681017

Summary (from the reference record of this pathway):
General Backround Polyamines (the most common of which are putrescine, spermidine and spermine), a group of positively charged small molecules present in virtually in all living organisms, have been implicated in many biological processes, including binding to nucleic acids, stabilizing membranes, and stimulating several enzymes [PMID 3157043, 4873311, 1409623, 2185470]. Although polyamines are clearly necessary for optimal cell growth, a surplus of polyamines can cause inhibition of growth and protein synthesis [PMID 8223591], and thus a balance is desired between the production and breakdown of polyamines About This Pathway The unique feature of this pathway is the enzyme catalyzing the first step, a H2O2-generating copper-containing amine oxidase that acts upon putrescine.
